Glycine biosynthesis in Prauserella rugosa

Class: Amino-acid biosynthesis. Proteins placed by automatic annotation (unreviewed entries).

Sub-pathway: glycine from L-serine
Step 1 of 1: glycine hydroxymethyltransferase (EC 2.1.2.1). Genes: glyA (JD82_00558, A0A660CA35), glyA (JD82_01833, A0A660CGG0)
  (6R)-5,10-methylene-5,6,7,8-tetrahydrofolate + glycine + H2O = (6S)-5,6,7,8-tetrahydrofolate + L-serine [RHEA:15481]
